Ligand: EDA
Organism: Macaca mulatta

Receptors in cell-cell communication lists:
1. EDA2R: listed by ConnectomeDB2025; inferred from the human pair; PMID 11039935, 12270937
2. EDAR: listed by ConnectomeDB2025; inferred from the human pair; PMID 11039935, 11309369